rpsa
Organism: Danio rerio
Protein name: Small ribosomal subunit protein uS2

Ligands in cell-cell communication lists:
1. appb: listed by ConnectomeDB2025; inferred from the human pair; PMID 24990253
2. lama1: listed by ConnectomeDB2025; inferred from the human pair; PMID 2970671
3. lama2: listed by ConnectomeDB2025; inferred from the human pair; PMID 2970671
4. lamb2: listed by ConnectomeDB2025; inferred from the human pair; PMID 2970671